# Pyruvate metabolism - Planococcus antarcticus
KEGG pathway pana00620
Organism: Planococcus antarcticus (Prokaryotes > Bacteria > Bacilli > Planococcus)
Genes are placed on KEGG's reference pathway by orthology. The organism may not use every step.
Class: Metabolism > Carbohydrate metabolism

Pyruvate oxidation, pyruvate => acetyl-CoA (module M00307, complete in this genome):
(1) Pyruvate + Thiamin diphosphate => 2-(alpha-Hydroxyethyl)thiamine diphosphate. Pyruvate + Thiamin diphosphate <=> 2-(alpha-Hydroxyethyl)thiamine diphosphate + CO2 (R00014, EC 1.2.4.1). Catalysed by pyruvate dehydrogenase E1 component subunit alpha: BBH88_08940; pyruvate dehydrogenase E1 component subunit beta: BBH88_08945.
(2) 2-(alpha-Hydroxyethyl)thiamine diphosphate + Enzyme N6-(lipoyl)lysine <=> [Dihydrolipoyllysine-residue acetyltransferase] S-acetyldihydrolipoyllysine + Thiamin diphosphate (R03270, EC 1.2.4.1). Catalysed by pyruvate dehydrogenase E1 component subunit alpha: BBH88_08940; pyruvate dehydrogenase E1 component subunit beta: BBH88_08945.
(3) [Dihydrolipoyllysine-residue acetyltransferase] S-acetyldihydrolipoyllysine <=> Acetyl-CoA + Enzyme N6-(dihydrolipoyl)lysine. Acetyl-CoA + Enzyme N6-(dihydrolipoyl)lysine <=> CoA + [Dihydrolipoyllysine-residue acetyltransferase] S-acetyldihydrolipoyllysine (R02569, EC 2.3.1.12). Catalysed by pyruvate dehydrogenase E2 component (dihydrolipoyllysine-residue acetyltransferase): BBH88_04345, BBH88_08950.
* Alternative to steps 1-3: Pyruvate => Acetyl-CoA. Pyruvate + CoA + NAD+ <=> Acetyl-CoA + CO2 + NADH + H+ (R00209, EC 1.2.1.104). Catalysed by pyruvate dehydrogenase E1 component subunit alpha: BBH88_08940; pyruvate dehydrogenase E1 component subunit beta: BBH88_08945; dihydrolipoyl dehydrogenase: BBH88_04350, BBH88_08955, BBH88_12935; pyruvate dehydrogenase E2 component (dihydrolipoyllysine-residue acetyltransferase): BBH88_04345, BBH88_08950.
(4) Enzyme N6-(dihydrolipoyl)lysine <=> Enzyme N6-(lipoyl)lysine. Enzyme N6-(dihydrolipoyl)lysine + NAD+ <=> Enzyme N6-(lipoyl)lysine + NADH + H+ (R07618, EC 1.8.1.4). Catalysed by dihydrolipoyl dehydrogenase: BBH88_04350, BBH88_08955, BBH88_12935.

Further reactions:
* Oxaloacetate <=> (S)-Malate. (S)-Malate + NAD+ <=> Oxaloacetate + NADH + H+ (R00342, EC 1.1.1.37). Catalysed by malate dehydrogenase: BBH88_14340.
* Phosphoenolpyruvate => Pyruvate. ATP + Pyruvate <=> ADP + Phosphoenolpyruvate (R00200, EC 2.7.1.40). Catalysed by pyruvate kinase: BBH88_14360.
* Acetate <=> Acetyl adenylate. ATP + Acetate <=> Diphosphate + Acetyl adenylate (R00316, EC 6.2.1.1). Catalysed by acetyl-CoA synthetase: BBH88_06315, BBH88_14565.
* Acetyl adenylate <=> Acetyl-CoA. Acetyl adenylate + CoA <=> AMP + Acetyl-CoA (R00236, EC 6.2.1.1). Catalysed by acetyl-CoA synthetase: BBH88_06315, BBH88_14565.
* Acetyl-CoA => Acetoacetyl-CoA. 2 Acetyl-CoA <=> CoA + Acetoacetyl-CoA (R00238, EC 2.3.1.9). Catalysed by acetyl-CoA C-acetyltransferase: BBH88_06790, BBH88_09950.
* (S)-Malate <=> Pyruvate. (S)-Malate + NAD+ <=> Pyruvate + CO2 + NADH + H+ (R00214, EC 1.1.1.38). Catalysed by malate dehydrogenase (oxaloacetate-decarboxylating): BBH88_08040.
* Pyruvate => Oxaloacetate. ATP + Pyruvate + HCO3- <=> ADP + Orthophosphate + Oxaloacetate (R00344, EC 6.4.1.1). Catalysed by pyruvate carboxylase: BBH88_09035.
* Acetate <=> Acetyl-CoA. Succinyl-CoA + Acetate <=> Acetyl-CoA + Succinate (R10343, EC 2.8.3.18). Catalysed by succinyl-CoA:acetate CoA-transferase: BBH88_05175, BBH88_05190.
* Acetyl-CoA => Malonyl-CoA. ATP + Acetyl-CoA + HCO3- <=> ADP + Orthophosphate + Malonyl-CoA (R00742, EC 6.4.1.2). Catalysed by acetyl-CoA carboxylase, biotin carboxylase subunit: BBH88_09155, BBH88_13030; acetyl-CoA carboxylase carboxyl transferase subunit alpha: BBH88_14370; acetyl-CoA carboxylase carboxyl transferase subunit beta: BBH88_14375; acetyl-CoA carboxylase biotin carboxyl carrier protein: BBH88_09160, BBH88_13035.
* Acetyl-CoA => alpha-Isopropylmalate. alpha-Isopropylmalate + CoA <=> Acetyl-CoA + 3-Methyl-2-oxobutanoic acid + H2O (R01213, EC 2.3.3.13). Catalysed by 2-isopropylmalate synthase: BBH88_02415.
* (R)-Lactate => Pyruvate. (R)-Lactate + 2 Ferricytochrome c <=> Pyruvate + 2 Ferrocytochrome c + 2 H+ (R00197, EC 1.1.2.4). Catalysed by D-lactate dehydrogenase (cytochrome): BBH88_08125, BBH88_17545.
* Oxaloacetate <=> Phosphoenolpyruvate. ATP + Oxaloacetate <=> ADP + Phosphoenolpyruvate + CO2 (R00341, EC 4.1.1.49). Catalysed by phosphoenolpyruvate carboxykinase (ATP): BBH88_14920.
* Phosphoenolpyruvate => Pyruvate. Nucleoside triphosphate + Pyruvate <=> NDP + Phosphoenolpyruvate (R02320, EC 2.7.1.40). Catalysed by pyruvate kinase: BBH88_14360.
* (S)-Malate <=> Fumarate. (S)-Malate <=> Fumarate + H2O (R01082, EC 4.2.1.2). Catalysed by fumarate hydratase, class II: BBH88_00765.
* (S)-Malate <=> Oxaloacetate. (S)-Malate + FAD <=> Oxaloacetate + FADH2 (R01257, EC 1.1.5.4). Catalysed by malate dehydrogenase (quinone): BBH88_03445.
* Ethanol <=> Acetaldehyde. Ethanol + NADP+ <=> Acetaldehyde + NADPH + H+ (R00746, EC 1.1.1.2). Catalysed by alcohol dehydrogenase (NADP+): BBH88_04750.
* Acetaldehyde <=> Acetate. Acetaldehyde + NAD+ + H2O <=> Acetate + NADH + H+ (R00710, EC 1.2.1.3). Catalysed by aldehyde dehydrogenase (NAD+): BBH88_08685, BBH88_16660.
* Acetaldehyde <=> Acetate. Acetaldehyde + NADP+ + H2O <=> Acetate + NADPH + H+ (R00711, EC 1.2.1.-). Catalysed by aldehyde dehydrogenase: BBH88_05460.
* Ethanol <=> Acetaldehyde. Ethanol + NAD+ <=> Acetaldehyde + NADH + H+ (R00754, EC 1.1.1.1). Catalysed by S-(hydroxymethyl)glutathione dehydrogenase / alcohol dehydrogenase: BBH88_06395.
* (R)-S-Lactoylglutathione => (R)-Lactate. (R)-S-Lactoylglutathione + H2O <=> Glutathione + (R)-Lactate (R01736, EC 3.1.2.6). Catalysed by hydroxyacylglutathione hydrolase: BBH88_13130.
* Methylglyoxal => Pyruvate. Methylglyoxal + NAD+ + H2O <=> Pyruvate + NADH + H+ (R00203, EC 1.2.1.22). Catalysed by lactaldehyde dehydrogenase / glycolaldehyde dehydrogenase: BBH88_00760.
* Methylglyoxal <=> (S)-Lactaldehyde. (S)-Lactaldehyde + NADP+ <=> Methylglyoxal + NADPH + H+ (R02260, EC 1.1.1.283). Catalysed by methylglyoxal/glyoxal reductase: BBH88_15990.
* (S)-Lactaldehyde => (S)-Lactate. (S)-Lactaldehyde + NAD+ + H2O <=> (S)-Lactate + NADH + H+ (R01446, EC 1.2.1.22). Catalysed by lactaldehyde dehydrogenase / glycolaldehyde dehydrogenase: BBH88_00760.

Other genes on the map:
* BBH88_04910: bifunctional glyoxylate/hydroxypyruvate reductase
* BBH88_08430: hypothetical protein [K29029; EC 5.3.2.2]
* BBH88_08115: malate synthase

Modules complete in this genome:
* Pyruvate oxidation, pyruvate => acetyl-CoA (M00307)
